PWY-8189 in Paragemmobacter aquarius
Subsystem of Gemmobacter-aquarius (paromita98/RECONSTRUCTION-OF-GENOME-SCALE-METABOLIC-MODEL), a genome-scale metabolic model of Paragemmobacter aquarius. It holds 3 reactions.

- H+ + CO2 + Acetyl-CoA + 2 Reducedferredoxin <-> Pyruvate + CoA + 2 Oxidizedferredoxin in the cytosol. pyruvate ferredoxin oxidoreductase (EC 1.2.7.1, 1.2.7.2), no gene assigned.
- 2 H+ + Pyruvate + CoA + FMN -> CO2 + Acetyl-CoA + FMNH2 in the cytosol. PDH2 (EC 1.2.7.1, 1.2.7.2), no gene assigned.
- CoA + 2-Oxobutyrate + 2 Oxidizedferredoxin -> H+ + CO2 + Propionyl-CoA + 2 Reducedferredoxin in the cytosol. 2-oxobutanoate:ferredoxin 2-oxidoreductase (CoA-propionylating) (EC 1.2.7.1, 1.2.7.2), no gene assigned.